# Multi-process regulation > calcium-dependent signalling > CBL-CIPK calcium sensor and kinase complex > CBL-dependent protein kinase (CIPK)

Organism: Trochodendron aralioides
Source: MapMan bin assignment (PLAZA 5.0)

Genes assigned to this bin (30):
TAR362G1335, TAR365G1028, TAR365G1232, TAR369G0054, TAR369G0499, TAR375G0478, TAR376G0373, TAR383G0861, TAR383G0908, TAR623G0645, TAR623G0787, TAR623G1696, TAR624G0106, TAR624G0373, TAR625G0377, TAR625G1098, TAR625G1356, TAR626G0129, TAR626G0139, TAR626G0233, TAR627G0571, TAR627G1034, TAR633G0664, TAR633G1552, TAR633G1562,
TAR633G1663, TAR636G1034, TAR636G2337, TAR636G2813, TAR648G0005

Identifier: 27.7.6.2
Parent bin: Multi-process regulation > calcium-dependent signalling > CBL-CIPK calcium sensor and kinase complex
